Path2Models BMID000000140992: Chloroalkane and chloroalkene degradation
Organism: Haliangium ochraceum (strain DSM 14365 / JCM 11303 / SMP-2)
8 reactions and 6 genes.
The model assigns no subsystems; reactions are grouped by the KEGG pathway of their KEGG reaction, so a group may be only a fragment of its pathway. Arrows are two-way because the pipeline did not curate directions.

1. trans-1,3-Dichloropropene chlorohydrolase (MNXR16045_i), EC 3.8.1.5
   H2O + (E)-1,3-dichloropropene <=> H(+) + Cl(-) + 3-chloroprop-2-en-1-ol  (intracellular)
   Genes: Hoch_6821

2. trans-3-Chloro-2-propene-1-ol:NAD+ oxidoreductase (MNXR15972_i), EC 1.1.1.1
   H(+) + NADH(2-) + trans-3-Chloroallyl aldehyde <=> 3-chloroprop-2-en-1-ol + NAD(+)  (intracellular)
   Genes: Hoch_5737

3. cis-3-chloro-2-propene-1-ol:NAD+ oxidoreductase (MNXR15973_i), EC 1.1.1.1
   H(+) + NADH(2-) + cis-3-Chloroallyl aldehyde <=> cis-3-chloroprop-2-en-1-ol + NAD(+)  (intracellular)
   Genes: Hoch_5737

4. cis-1,3-Dichloropropene chlorohydrolase (MNXR16046_i), EC 3.8.1.5
   H2O + (Z)-1,3-dichloropropene <=> H(+) + Cl(-) + cis-3-chloroprop-2-en-1-ol  (intracellular)
   Genes: Hoch_6821

5. 1,2-Dichloroethane halidohydrolase (MNXR9958_i), EC 3.8.1.5
   H2O + 1,2-dichloroethane <=> H(+) + 2-chloroethanol + Cl(-)  (intracellular)
   Genes: Hoch_6821

6. toluene dioxygenase (MNXR61047_i), EC 1.14.12.11
   4 H(+) + 3 Cl(-) + glyoxylate + NAD(+) <=> H(+) + NADH(2-) + trichloroethene + H2O + dioxygen  (intracellular)
   Genes: Hoch_5508

7. toluene dioxygenase (MNXR61048_i), EC 1.14.12.11
   5 H(+) + 2 formate + 3 Cl(-) + NAD(+) <=> H(+) + NADH(2-) + trichloroethene + 2 H2O + dioxygen  (intracellular)
   Genes: Hoch_5508

8. Chloroacetic acid halidohydrolase (MNXR9912_i), EC 3.8.1.10, 3.8.1.2, 3.8.1.3, 3.8.1.9
   H(+) + glycolate + Cl(-) <=> chloroacetate + H2O  (intracellular)
   Genes: MetaCyc_GI43_1684_MONOMER or MetaCyc_GI43_2689_MONOMER or MetaCyc_GI43_5453_MONOMER

Genes: Hoch_6821, Hoch_5737, Hoch_5508, MetaCyc_GI43_1684_MONOMER, MetaCyc_GI43_2689_MONOMER, MetaCyc_GI43_5453_MONOMER